Organism: Paxillus rubicundulus Ve08.2h10. Proteins placed by automatic annotation (unreviewed entries).

Sub-pathway: 4-aminobenzoate from chorismate
Step 1 of 2: aminodeoxychorismate synthase (EC 2.6.1.85). Genes: PAXRUDRAFT_615550 (A0A0D0DTA1), PAXRUDRAFT_824814 (A0A0D0EBG0)
  chorismate + L-glutamine = 4-amino-4-deoxychorismate + L-glutamate [RHEA:11672]

Sub-pathway: 7,8-dihydrofolate from 2-amino-4-hydroxy-6-hydroxymethyl-7,8-dihydropteridine diphosphate and 4-aminobenzoate
Step 1 of 2: dihydropteroate synthase (EC 2.5.1.15); 2-amino-4-hydroxy-6-hydroxymethyldihydropteridine diphosphokinase (EC 2.7.6.3). Genes: PAXRUDRAFT_542909 (A0A0D0DUV7)
  (7,8-dihydropterin-6-yl)methyl diphosphate + 4-aminobenzoate = 7,8-dihydropteroate + diphosphate [RHEA:19949]
  6-hydroxymethyl-7,8-dihydropterin + ATP = (7,8-dihydropterin-6-yl)methyl diphosphate + AMP + H(+) [RHEA:11412]

Not placed at a step:
Other members. Genes: PAXRUDRAFT_155188 (A0A0D0DJK6)

Pathway: tetrahydrofolate biosynthesis (cofactor biosynthesis) in Paxillus rubicundulus Ve08.2h10.
